GMP biosynthesis in Denitratisoma oestradiolicum

Class: Purine metabolism. Proteins placed by automatic annotation (unreviewed entries).

Sub-pathway: GMP from XMP (L-Gln route)
Step 1 of 1: GMP synthase (glutamine-hydrolyzing) (EC 6.3.5.2). Genes: guaA (DENOEST_2025, A0A6S6Y9F0)
  XMP + L-glutamine + ATP + H2O = GMP + L-glutamate + AMP + diphosphate + 2 H(+) [RHEA:11680]
